RNF40: predicted functional interactions
Reactome functional interaction network. Organism: Homo sapiens.

RNF40 has a predicted functional interaction (classifier score) with ATM (0.89), CDK9 (0.89), EEF1D (0.89), H2AC4 (0.89), H4C1 (0.89), HDAC1 (0.90), ISL1 (0.91), PSMC3 (0.89), SAFB (0.89), TP53BP1 (0.90).